# Sphingolipid metabolism - Kryptolebias marmoratus (mangrove rivulus)
KEGG pathway kmr00600
Organism: Kryptolebias marmoratus (mangrove rivulus) (Eukaryotes > Animals > Fishes > other Teleostei)
Derived from the reference map by orthology, which does not show that the pathway is active here.
Class: Metabolism > Lipid metabolism

Sphingosine biosynthesis (module M00099, complete in this genome)
1. Palmitoyl-CoA => 3-Dehydrosphinganine. Palmitoyl-CoA + L-Serine <=> 3-Dehydrosphinganine + CoA + CO2 (R01281, EC 2.3.1.50). Catalysed by serine palmitoyltransferase: 108231845, sptlc3 (108233933), 108241723, sptlc1 (108246450).
2. 3-Dehydrosphinganine => Sphinganine. Sphinganine + NADP+ <=> 3-Dehydrosphinganine + NADPH + H+ (R02978, EC 1.1.1.102). Catalysed by 3-dehydrosphinganine reductase: kdsr (108239565).
3. Sphinganine => Dihydroceramide. Acyl-CoA + Sphinganine <=> CoA + Dihydroceramide (R06517, EC 2.3.1.291, 2.3.1.297, 2.3.1.298, 2.3.1.299). Catalysed by sphingoid base N-stearoyltransferase: cers1 (108230660); sphingoid base N-palmitoyltransferase: cers5 (108231679), 108232041, cers6 (108240800); very-long-chain ceramide synthase: 108230657, cers2a (108237998), 108239552, cers2b (108241136); very-long-chain ceramide synthase / ultra-long-chain ceramide synthase: cers3b (108229836), cers3a (108250391).
4. Dihydroceramide => N-Acylsphingosine. Dihydroceramide + 2 Ferrocytochrome b5 + Oxygen + 2 H+ <=> N-Acylsphingosine + 2 Ferricytochrome b5 + 2 H2O (R06519, EC 1.14.19.17). Catalysed by sphingolipid 4-desaturase/C4-monooxygenase: degs2 (108234807), degs1 (108242396).
5. N-Acylsphingosine => Sphingosine. N-Acylsphingosine + H2O <=> Fatty acid + Sphingosine (R01494, EC 3.5.1.23). Catalysed by alkaline ceramidase: acer2 (108231238), acer1 (108238373); acid ceramidase: asah1b (108233727); neutral ceramidase: 108229571.

Lactosylceramide biosynthesis (module M00066, complete in this genome)
1. N-Acylsphingosine => Glucosylceramide. UDP-glucose + N-Acylsphingosine <=> UDP + Glucosylceramide (R01497, EC 2.4.1.80). Catalysed by ceramide glucosyltransferase: ugcg (108251735).
2. Glucosylceramide => Lactosylceramide. Glucosylceramide + UDP-alpha-D-galactose <=> Lactosylceramide + UDP (R03354, EC 2.4.1.274). Catalysed by beta-1,4-galactosyltransferase 5: b4galt5 (108235274).

Sphingosine degradation (module M00100, complete in this genome)
1. Sphingosine => Sphingosine 1-phosphate. Sphingosine + ATP <=> Sphingosine 1-phosphate + ADP (R01926, EC 2.7.1.91). Catalysed by sphingosine kinase: sphk2 (108235466), 108242955, 108248787.
2. Sphingosine 1-phosphate => Ethanolamine phosphate. Sphingosine 1-phosphate <=> Ethanolamine phosphate + Hexadecenal (R06516, EC 4.1.2.27). Catalysed by sphinganine-1-phosphate aldolase: sgpl1 (108240661).

Sulfoglycolipids biosynthesis, ceramide/1-alkyl-2-acylglycerol => sulfatide/seminolipid (module M00067, complete in this genome)
1. N-Acylsphingosine => Galactosylceramide. UDP-alpha-D-galactose + N-Acylsphingosine <=> UDP + Galactosylceramide (R01500, EC 2.4.1.47). Catalysed by ceramide galactosyltransferase: ugt8 (108231012).
2. Galactosylceramide => Sulfatide. 3'-Phosphoadenylyl sulfate + Galactosylceramide <=> Adenosine 3',5'-bisphosphate + Sulfatide (R04017, EC 2.8.2.11). Catalysed by galactosylceramide sulfotransferase: gal3st1b (108232652), gal3st1a (108234457).
3. New starting compound: 1-Alkyl-2-acylglycerol => Galactosyl-1-alkyl-2-acylglycerol. 1-Alkyl-2-acylglycerol + UDP-alpha-D-galactose <=> Galactosyl-1-alkyl-2-acylglycerol + UDP (R10804, EC 2.4.1.47). Catalysed by ceramide galactosyltransferase: ugt8.
4. Galactosyl-1-alkyl-2-acylglycerol => Seminolipid. 3'-Phosphoadenylyl sulfate + Galactosyl-1-alkyl-2-acylglycerol <=> Adenosine 3',5'-bisphosphate + Seminolipid (R10805, EC 2.8.2.11). Catalysed by galactosylceramide sulfotransferase: gal3st1b, gal3st1a.

Further reactions
  Dihydroceramide => Sphinganine. Dihydroceramide + H2O <=> Fatty acid + Sphinganine (R06518, EC 3.5.1.23). Catalysed by dihydroceramidase: acer3 (108247971); acid ceramidase: asah1b; neutral ceramidase: 108229571.
  Sphinganine => Sphinganine 1-phosphate. ATP + Sphinganine <=> ADP + Sphinganine 1-phosphate (R02976, EC 2.7.1.91). Catalysed by sphingosine kinase: sphk2, 108242955, 108248787.
  Sphinganine 1-phosphate => Ethanolamine phosphate. Sphinganine 1-phosphate <=> Ethanolamine phosphate + Hexadecanal (R02464, EC 4.1.2.27). Catalysed by sphinganine-1-phosphate aldolase: sgpl1.
  Sphinganine 1-phosphate => Sphinganine. Sphinganine 1-phosphate + H2O <=> Sphinganine + Orthophosphate (R06520, EC 3.1.3.4). Catalysed by phospholipid phosphatase: plpp2b (108230566), plpp1a (108231011), plpp2a (108232898), 108233558, 108238297, ppap2d (108241330), 108241453, plpp3 (108243395); sphingosine-1-phosphate phosphatase 1: 108242494, sgpp1b (108251518); sphingosine-1-phosphate phosphotase 2: sgpp2 (108228397).
  Phytoceramide => Phytosphingosine. Phytoceramide + H2O <=> Fatty acid + Phytosphingosine (R06528, EC 3.5.1.23). Catalysed by acid ceramidase: asah1b; neutral ceramidase: 108229571.
  N-Acylsphingosine => Ceramide 1-phosphate. ATP + N-Acylsphingosine <=> ADP + Ceramide 1-phosphate (R01495, EC 2.7.1.138). Catalysed by ceramide kinase: cerk (108244042), zgc:158263 (108244565), 108249879.
  Ceramide 1-phosphate => N-Acylsphingosine. Ceramide 1-phosphate + H2O <=> N-Acylsphingosine + Orthophosphate (R06522, EC 3.1.3.4). Catalysed by phospholipid phosphatase: plpp2b, plpp1a, plpp2a, 108233558, 108238297, ppap2d, 108241453, plpp3; sphingosine-1-phosphate phosphatase 1: 108242494, sgpp1b; sphingosine-1-phosphate phosphotase 2: sgpp2.
  Galactosylceramide => N-Acylsphingosine. Galactosylceramide + H2O <=> D-Galactose + N-Acylsphingosine (R03617, EC 3.2.1.46). Catalysed by galactosylceramidase: galcb (108245031).
  Sphingomyelin => N-Acylsphingosine. Sphingomyelin + H2O <=> N-Acylsphingosine + Choline phosphate (R02541, EC 3.1.4.12). Catalysed by sphingomyelin phosphodiesterase: smpd1 (108236892); sphingomyelin phosphodiesterase 2: smpd2b (108231520); sphingomyelin phosphodiesterase 3: smpd5 (108241937), smpd3 (108246601); sphingomyelin phosphodiesterase 4: smpd4 (108250077); ectonucleotide pyrophosphatase/phosphodiesterase family member 7: zgc:153896 (108229542), 108237718.
  N-Acylsphingosine <=> Sphingomyelin. N-Acylsphingosine + Phosphatidylcholine <=> Sphingomyelin + 1,2-Diacyl-sn-glycerol (R08969, EC 2.7.8.27). Catalysed by sphingomyelin synthase / ceramide phosphoethanolamine synthase / phosphatidylethanolamine phospholipase C: sgms1a (108245812), sgms2a (108248702), sgms2b (108249825).
  N-Acylsphingosine => Ceramide phosphoethanolamine. Phosphatidylethanolamine + N-Acylsphingosine <=> Ceramide phosphoethanolamine + 1,2-Diacyl-sn-glycerol (R13541, EC 2.7.8.48). Catalysed by sphingomyelin synthase / ceramide phosphoethanolamine synthase / phosphatidylethanolamine phospholipase C: sgms1a, sgms2a, sgms2b.
  Digalactosylceramide => Galactosylceramide. Digalactosylceramide + H2O <=> Galactosylceramide + D-Galactose (R04019, EC 3.2.1.22). Catalysed by alpha-galactosidase: gla (108231387).
  Sulfatide => Galactosylceramide. Sulfatide + H2O <=> Galactosylceramide + Sulfate (R04856, EC 3.1.6.8). Catalysed by arylsulfatase A: arsa (108230082).
  Digalactosylceramide => Digalactosylceramide sulfate. 3'-Phosphoadenylyl sulfate + Digalactosylceramide <=> Adenosine 3',5'-bisphosphate + Digalactosylceramide sulfate (R05105, EC 2.8.2.11). Catalysed by galactosylceramide sulfotransferase: gal3st1b, gal3st1a.
  Sphingosine => N-Acylsphingosine. Acyl-CoA + Sphingosine <=> CoA + N-Acylsphingosine (R01496, EC 2.3.1.291, 2.3.1.297, 2.3.1.298, 2.3.1.299). Catalysed by sphingoid base N-stearoyltransferase: cers1; sphingoid base N-palmitoyltransferase: cers5, 108232041, cers6; very-long-chain ceramide synthase: 108230657, cers2a, 108239552, cers2b; very-long-chain ceramide synthase / ultra-long-chain ceramide synthase: cers3b, cers3a.
  Sphingosine => Psychosine. UDP-alpha-D-galactose + Sphingosine <=> UDP + Psychosine (R01928, EC 2.4.1.47). Catalysed by ceramide galactosyltransferase: ugt8.
  Psychosine => Sphingosine. Psychosine + H2O <=> D-Galactose + Sphingosine (R13179, EC 3.2.1.46). Catalysed by galactosylceramidase: galcb.
  Glucosylceramide => N-Acylsphingosine. Glucosylceramide + H2O <=> D-Glucose + N-Acylsphingosine (R01498, EC 3.2.1.45). Catalysed by glucosylceramidase: gba1 (108241067); non-lysosomal glucosylceramidase: gba2 (108245927).
  Lactosylceramide => Glucosylceramide. Lactosylceramide + H2O <=> Glucosylceramide + D-Galactose (R03355, EC 3.2.1.23). Catalysed by beta-galactosidase: glb1 (108231869).
  Lactosylceramide => Lactosylceramide sulfate. 3'-Phosphoadenylyl sulfate + Lactosylceramide <=> Adenosine 3',5'-bisphosphate + Lactosylceramide sulfate (R12960, EC 2.8.2.11). Catalysed by galactosylceramide sulfotransferase: gal3st1b, gal3st1a.
  Lactosylceramide sulfate => Lactosylceramide. Lactosylceramide sulfate + H2O <=> Lactosylceramide + Sulfate (R12961, EC 3.1.6.8). Catalysed by arylsulfatase A: arsa.
  Lactosylceramide sulfate => Gangliotriaosylceramide-II3 sulfate. UDP-N-acetyl-D-galactosamine + Lactosylceramide sulfate <=> UDP + Gangliotriaosylceramide-II3 sulfate (R12962, EC 2.4.1.92). Catalysed by (N-Acetylneuraminyl)-galactosylglucosylceramide N-acetylgalactosaminyltransferase: b4galnt1a (108228644), b4galnt1b (108235553).
  Gangliotriaosylceramide-II3 sulfate => Lactosylceramide sulfate. Gangliotriaosylceramide-II3 sulfate + H2O <=> Lactosylceramide sulfate + N-Acetyl-D-galactosamine (R12963, EC 3.2.1.52). Catalysed by hexosaminidase: hexa (108229974), hexb (108244779).
  Sphingosine 1-phosphate => Sphingosine. Sphingosine 1-phosphate + H2O <=> Sphingosine + Orthophosphate (R06521, EC 3.1.3.4). Catalysed by phospholipid phosphatase: plpp2b, plpp1a, plpp2a, 108233558, 108238297, ppap2d, 108241453, plpp3; sphingosine-1-phosphate phosphatase 1: 108242494, sgpp1b; sphingosine-1-phosphate phosphotase 2: sgpp2.
  GM4 => Galactosylceramide. Galactosylceramide + N-Acetylneuraminate <=> GM4 + H2O (R04018, EC 3.2.1.18). Catalysed by sialidase-1: 108238303, 108238467; sialidase-2/3/4: neu4 (108240944), 108244346, 108245233, 108245377.
  Globoside => alpha-D-Galactosyl-(1->4)-beta-D-galactosyl-(1->4)-beta-D-glucosyl-(1<->1)-ceramide. alpha-D-Galactosyl-(1->4)-beta-D-galactosyl-(1->4)-beta-D-glucosyl-(1<->1)-ceramide + N-Acetyl-D-galactosamine <=> Globoside + H2O (R04184, EC 3.2.1.52). Catalysed by hexosaminidase: hexa, hexb.
  alpha-D-Galactosyl-(1->4)-beta-D-galactosyl-(1->4)-beta-D-glucosyl-(1<->1)-ceramide => Lactosylceramide. alpha-D-Galactosyl-(1->4)-beta-D-galactosyl-(1->4)-beta-D-glucosyl-(1<->1)-ceramide + H2O <=> D-Galactose + Lactosylceramide (R03618, EC 3.2.1.22). Catalysed by alpha-galactosidase: gla.
  D-Galactosyl-N-acetyl-D-galactosaminyl-(N-acetylneuraminyl)-D-galactosyl-D-glucosylceramide => N-Acetyl-D-galactosaminyl-(N-acetylneuraminyl)-D-galactosyl-D-glucosylceramide. D-Galactosyl-N-acetyl-D-galactosaminyl-(N-acetylneuraminyl)-D-galactosyl-D-glucosylceramide + H2O <=> N-Acetyl-D-galactosaminyl-(N-acetylneuraminyl)-D-galactosyl-D-glucosylceramide + D-Galactose (R04633, EC 3.2.1.23). Catalysed by beta-galactosidase: glb1.
  N-Acetyl-D-galactosaminyl-(N-acetylneuraminyl)-D-galactosyl-D-glucosylceramide => GM3. N-Acetyl-D-galactosaminyl-(N-acetylneuraminyl)-D-galactosyl-D-glucosylceramide + H2O <=> GM3 + N-Acetyl-D-galactosamine (R04586, EC 3.2.1.52). Catalysed by hexosaminidase: hexa, hexb.
  GM3 => Lactosylceramide. Lactosylceramide + N-Acetylneuraminate <=> GM3 + H2O (R03491, EC 3.2.1.18). Catalysed by sialidase-1: 108238303, 108238467; sialidase-2/3/4: neu4, 108244346, 108245233, 108245377.
  GA1 => GA2. GA1 + H2O <=> GA2 + D-Galactose (R05112, EC 3.2.1.23). Catalysed by beta-galactosidase: glb1.
  GA2 => Lactosylceramide. GA2 + H2O <=> Lactosylceramide + N-Acetyl-D-galactosamine (R03492, EC 3.2.1.52). Catalysed by hexosaminidase: hexa, hexb.
  D-Glucosylsphingosine => Sphingosine. D-Glucosylsphingosine + H2O <=> D-Glucose + Sphingosine (R13178, EC 3.2.1.45). Catalysed by glucosylceramidase: gba1; non-lysosomal glucosylceramidase: gba2.

Other genes on the map
  sftpba (108232742): prosaposin [K12382]
  sftpbb (108234611): surfactant protein Bb isoform X1 [K12382]
  gm2a (108248963): ganglioside GM2 activator [K12383]

Modules complete in this genome
  Lactosylceramide biosynthesis (M00066)
  Sphingosine biosynthesis (M00099)
  Sphingosine degradation (M00100)
  Sulfoglycolipids biosynthesis, ceramide/1-alkyl-2-acylglycerol => sulfatide/seminolipid (M00067)
  Ceramide biosynthesis (M00094)
